Citric Acid Cycle in Bizionia paragorgiae DSM 23842
Subsystem of EMBL GEMs Bizionia paragorgiae DSM 23842, a genome-scale metabolic model of Bizionia paragorgiae DSM 23842. It holds 9 reactions and 11 genes.
The model file names no subsystems; reactions are grouped by the subsystem or pathway that their identifiers have in BiGG, VMH, KEGG or MetaCyc, so a group may be only a fragment of its pathway.

1. Oxoglutarate dehydrogenase (dihydrolipoamide S-succinyltransferase) (AKGDb), EC 2.3.1.61
   CoA + S Succinyldihydrolipoamide -> Succinyl-CoA + Dihydrolipoamide  (cytosol)
   Genes: WP_092134655.1

2. Succinyl-CoA synthetase (ADP-forming) (SUCOAS), EC 6.2.1.5
   ATP + CoA + Succinate <-> ADP + Phosphate + Succinyl-CoA  (cytosol)
   Genes: WP_092131171.1 and WP_092134184.1

3. Fumarase (FUM), EC 4.2.1.2
   Fumarate + H2O <-> L-Malate  (cytosol)
   Genes: WP_092132886.1

4. Malate dehydrogenase (MDH), EC 1.1.1.37
   L-Malate + NAD+ <-> H+ + NADH + Oxaloacetate  (cytosol)
   Genes: WP_092133778.1

5. Citrate synthase (CS), EC 2.3.3.3
   Acetyl-CoA + H2O + Oxaloacetate -> Citrate + CoA + H+  (cytosol)
   Genes: WP_092133823.1

6. Aconitase (ACONT), EC 4.2.1.3
   Citrate <-> Isocitrate  (cytosol)
   Genes: WP_092130899.1

7. Isocitrate dehydrogenase (NADP) (ICDHyr), EC 1.1.1.42
   Isocitrate + NADP+ <-> 2-Oxoglutarate + CO2 + NADPH  (cytosol)
   Genes: WP_092135911.1

8. 2-Oxogluterate dehydrogenase (AKGDH), EC 2.3.1.61
   2-Oxoglutarate + CoA + NAD+ -> CO2 + NADH + Succinyl-CoA  (cytosol)
   Genes: WP_092134655.1 and WP_092134658.1 and WP_092134892.1

9. 2 oxoglutarate decarboxylase (OXGDC), EC 4.1.1.71
   2-Oxoglutarate + H+ -> CO2 + Succinic semialdehyde  (cytosol)
   Genes: WP_092134816.1

Genes: WP_092130899.1, WP_092134655.1, WP_092134658.1, WP_092134892.1, WP_092133823.1, WP_092132886.1, WP_092135911.1, WP_092133778.1, WP_092134816.1, WP_092131171.1, WP_092134184.1